Organism: Nostoc sphaeroides CCNUC1. Proteins placed by automatic annotation (unreviewed entries).

Member: N-acetylmuramic acid 6-phosphate etherase (EC 4.2.1.126). Genes: murQ (GXM_00566, A0A5P8VRM4)
  N-acetyl-D-muramate 6-phosphate + H2O = N-acetyl-D-glucosamine 6-phosphate + (R)-lactate [RHEA:26410]

Pathway: N-acetylmuramate degradation (amino-sugar metabolism) in Nostoc sphaeroides CCNUC1.
